Organism: Aegilops tauschii
Source: MapMan bin assignment (PLAZA 5.0)

Genes assigned to this bin (2):
- AET7Gv20820400
- AET7Gv20415800

MapMan bin: Protein homeostasis > protein quality control > ER Quality Control (ERQC) machinery > BiP chaperone system > ERdj3B-BiP-SDF2 chaperone complex > component SDF2
Identifier: 19.1.1.2.1.3
Parent bin: Protein homeostasis > protein quality control > ER Quality Control (ERQC) machinery > BiP chaperone system > ERdj3B-BiP-SDF2 chaperone complex
